# Glutathione metabolism - Cyclobacterium marinum
KEGG pathway cmr00480
Organism: Cyclobacterium marinum (Prokaryotes > Bacteria > Bacteroidota > Cyclobacterium)
Genes are placed on KEGG's reference pathway by orthology. The organism may not use every step.
Class: Metabolism > Metabolism of other amino acids

## Reactions
  5-Oxoproline => L-Glutamate. ATP + 5-Oxoproline + 2 H2O <=> ADP + Orthophosphate + L-Glutamate (R00251, EC 3.5.2.9). Catalysed by 5-oxoprolinase (ATP-hydrolysing) subunit A: Cycma_4365; 5-oxoprolinase (ATP-hydrolysing) subunit C: Cycma_4367.
  NADPH + Glutathione disulfide => NADP+ + Glutathione. 2 Glutathione + NADP+ <=> Glutathione disulfide + NADPH + H+ (R00115, EC 1.8.1.7). Catalysed by glutathione reductase (NADPH): Cycma_4529.
  Glutathione => Glutathione disulfide. Hydrogen peroxide + 2 Glutathione <=> Glutathione disulfide + 2 H2O (R00274, EC 1.11.1.9). Catalysed by glutathione peroxidase: Cycma_4623.
  Glutathione => Cys-Gly + L-Glutamate. Glutathione + H2O <=> Cys-Gly + L-Glutamate (R00494, EC 3.4.19.13). Catalysed by gamma-glutamyltranspeptidase / glutathione hydrolase: Cycma_2969, Cycma_4427.
  Cys-Gly => Glycine + L-Cysteine. Cys-Gly + H2O <=> L-Cysteine + Glycine (R00899, EC 3.4.11.2). Catalysed by aminopeptidase N: Cycma_2574.
  Glutathione + L-Amino acid => (5-L-Glutamyl)-L-amino acid + Cys-Gly. Glutathione + L-Amino acid <=> Cys-Gly + (5-L-Glutamyl)-L-amino acid (R01262, EC 2.3.2.2). Catalysed by gamma-glutamyltranspeptidase / glutathione hydrolase: Cycma_2969, Cycma_4427.
  R-S-Glutathione => R-S-Cysteinylglycine + L-Glutamate. R-S-Glutathione + H2O <=> R-S-Cysteinylglycine + L-Glutamate (R03916, EC 2.3.2.2). Catalysed by gamma-glutamyltranspeptidase / glutathione hydrolase: Cycma_2969, Cycma_4427.
  R-S-Cysteinylglycine => S-Substituted L-cysteine + Glycine. R-S-Cysteinylglycine + H2O <=> S-Substituted L-cysteine + Glycine (R04951, EC 3.4.11.2). Catalysed by aminopeptidase N: Cycma_2574.
  NADP+ => NADPH. Isocitrate + NADP+ <=> 2-Oxoglutarate + CO2 + NADPH + H+ (R00267, EC 1.1.1.42). Catalysed by isocitrate dehydrogenase: Cycma_0445, Cycma_1880.
  NADP+ => NADPH. 6-Phospho-D-gluconate + NADP+ <=> D-Ribulose 5-phosphate + CO2 + NADPH + H+ (R01528, EC 1.1.1.44). Catalysed by 6-phosphogluconate dehydrogenase: Cycma_4173.
